Sulfoquinovose metabolism - Pseudactinotalea sp. HY158
KEGG pathway psei00566
Organism: Pseudactinotalea sp. HY158 (Prokaryotes > Bacteria > Actinomycetota > Pseudactinotalea)
Projected from a reference pathway through KEGG orthologs, so not all of it need apply to this organism.

Sulfoquinovose degradation, sulfoglycolytic Embden-Meyerhof pathway, beta-sulfoquinovose => (S)-DHPS (module M01049, partly present):
1. 6-Sulfo-beta-D-quinovose <=> 6-Deoxy-6-sulfo-D-fructose (R10765, EC 5.3.1.31). Catalysed by sulfoquinovose isomerase: GCE65_01160.
2. 6-Deoxy-6-sulfo-D-fructose => 6-Deoxy-6-sulfo-D-fructose 1-phosphate. Reaction R10970. No gene is listed for this step.
3. 6-Deoxy-6-sulfo-D-fructose 1-phosphate => (2S)-3-Sulfolactaldehyde. 6-Deoxy-6-sulfo-D-fructose 1-phosphate <=> Glycerone phosphate + (2S)-3-Sulfolactaldehyde (R10760, EC 4.1.2.57). Catalysed by sulfofructosephosphate aldolase: GCE65_09075.
4. (2S)-3-Sulfolactaldehyde => (2S)-2,3-Dihydroxypropane-1-sulfonate. Reaction R10719. No gene is listed for this step.

Further reactions:
* (2R)-3-Sulfolactate <=> 3-Sulfopyruvate. (2R)-3-Sulfolactate + NAD+ <=> 3-Sulfopyruvate + NADH + H+ (R07136, EC 1.1.1.37). Catalysed by malate dehydrogenase: GCE65_13180.
